Organism: Triticum dicoccoides
Source: MapMan bin assignment (PLAZA 5.0)

Genes assigned to this bin (4):
LOC119301163, LOC119364729, LOC119308695, TRIDC2AG050360

MapMan bin: Photosynthesis > photorespiration > phosphoglycolate phosphatase
Identifier: 1.3.1
Parent bin: Photosynthesis > photorespiration
